Glycolysis in Sporolactobacillus terrae DRG1

Genome GCF_004014985.1 (Bacilli); 9 of 18 orthologous groups present.

- Pgi, Glucose-6-phosphate isomerase (COG0166; EC 5.3.1.9): C0679_RS05345 (WP_028976050.1, 451 aa)
  alpha-D-glucose 6-phosphate = beta-D-fructose 6-phosphate
- OxdD, Oxalate decarboxylase/archaeal phosphoglucose isomerase (COG2140; EC 5.3.1.9): C0679_RS01945 (WP_028982619.1, 205 aa)
  alpha-D-glucose 6-phosphate = beta-D-fructose 6-phosphate
- PfkA, 6-phosphofructokinase, ATP- or PPi-dependent (COG0205; EC 2.7.1.11;EC 2.7.1.90): C0679_RS10275 (WP_028976800.1, 319 aa)
  beta-D-fructose 6-phosphate + ATP = beta-D-fructose 1,6-bisphosphate + ADP + H(+); beta-D-fructose 6-phosphate + diphosphate = beta-D-fructose 1,6-bisphosphate + phosphate + H(+)
- RbsK, 6-phosphofructokinase, ribokinase family (COG0524; EC 2.7.1.11): C0679_RS02820 (WP_028984277.1, 283 aa), C0679_RS03985 (WP_128166340.1, 333 aa)
  beta-D-fructose 6-phosphate + ATP = beta-D-fructose 1,6-bisphosphate + ADP + H(+)
- TpiA, Triosephosphate isomerase (COG0149; EC 5.3.1.1): C0679_RS04730 (WP_028976538.1, 253 aa)
  D-glyceraldehyde 3-phosphate = dihydroxyacetone phosphate
- GapA, Glyceraldehyde-3-phosphate dehydrogenase (COG0057; EC 1.2.1.12): C0679_RS04720 (WP_028976536.1, 335 aa)
  D-glyceraldehyde 3-phosphate + phosphate + NAD(+) = (2R)-3-phospho-glyceroyl phosphate + NADH + H(+)
- Pgk, 3-phosphoglycerate kinase (COG0126; EC 2.7.2.3): C0679_RS04725 (WP_028976537.1, 395 aa)
  (2R)-3-phosphoglycerate + ATP = (2R)-3-phospho-glyceroyl phosphate + ADP
- GpmA, Phosphoglycerate mutase, BPG-dependent (COG0588; EC 5.4.2.11): C0679_RS07865 (WP_028975603.1, 232 aa), C0679_RS08515 (WP_028977383.1, 247 aa)
  (2R)-2-phosphoglycerate = (2R)-3-phosphoglycerate
- Eno, Enolase (COG0148; EC 4.2.1.11): C0679_RS04735 (WP_028976539.1, 427 aa)
  (2R)-2-phosphoglycerate = phosphoenolpyruvate + H2O
Not found in this genome: Glk (COG0837), Hxk (COG5026), Pfk2 (COG4809), Fba (COG0191), Fba1 (COG3588), FbaB (COG1830), GpmI (COG0696), ApgM (COG3635), PykF (COG0469)
